Pectin degradation in Flaviaestuariibacter flavus

Class: Glycan metabolism. Proteins placed by automatic annotation (unreviewed entries).

Sub-pathway: 2-dehydro-3-deoxy-D-gluconate from pectin
Step 1 of 5: pectinesterase (EC 3.1.1.11). Genes: EPD60_09460 (A0A4R1BB86)
  [(1->4)-alpha-D-galacturonosyl methyl ester](n) + n H2O = [(1->4)-alpha-D-galacturonosyl](n) + n methanol + n H(+) [RHEA:22380]
Step 4 of 5: 5-dehydro-4-deoxy-D-glucuronate isomerase (EC 5.3.1.17). Genes: kduI (EPD60_05725, A0A4R1BK88)
  5-dehydro-4-deoxy-D-glucuronate = 3-deoxy-D-glycero-2,5-hexodiulosonate [RHEA:23896]
